UMP biosynthesis via salvage pathway in Thermoflavimicrobium dichotomicum

Class: Pyrimidine metabolism. Proteins placed by automatic annotation (unreviewed entries).

Sub-pathway: UMP from uracil
Step 1 of 1: uracil phosphoribosyltransferase (EC 2.4.2.9). Genes: upp (SAMN05421852_101306, A0A1I3K2G5)
  UMP + diphosphate = 5-phospho-alpha-D-ribose 1-diphosphate + uracil [RHEA:13017]
